Pathway: Phototransduction - fly - Aphis gossypii (cotton aphid)
KEGG pathway ags04745
Organism: Aphis gossypii (cotton aphid) (Eukaryotes > Animals > Insects > other Insecta)
Derived from the reference map by orthology, which does not show that the pathway is active here.
Class: Organismal Systems > Sensory system

Interactions and regulation (reference wiring, genes placed by orthology):
- 114123146 [CALM] group (114123146 [CALM], 114125449 [CALM], 114131339 [CALM], 114132084 [CALM], 114132268 [CALM]) binds ninaC/114122351 [MYO3].
- ninaC/114122351 [MYO3] binds 114121443 [ACTB_G1] group (114121443 [ACTB_G1], 114122758 [ACTB_G1], 114131591 [ACTB_G1], 114132557 [ACTB_G1]).
- Arr2 binds ninaC/114122351 [MYO3].
- Galphaq/Gbeta76C/Ggamma30A activates norpA/Plc21C.
- norpA/Plc21C activates Diacylglycerol and D-myo-Inositol 1,4,5-trisphosphate.
- Diacylglycerol activates Pkc53E.
- Pkc53E activates 114120546 [TRPC4]/114129985 [TRPC4] by phosphorylation.
- D-myo-Inositol 1,4,5-trisphosphate activates Itpr.
- CaMKII inhibits Arr2 by phosphorylation.
- Arachidonate activates 114120546 [TRPC4]/114129985 [TRPC4].
- Calcium cation activates Pkc53E.
- Calcium cation binds 114123146 [CALM] group.
- Arr2 changes state to Arr2.
- Calcium cation acts indirectly on 114120546 [TRPC4]/114129985 [TRPC4].

Genes:
- Galphaq (114121688): guanine nucleotide-binding protein G(q) subunit alpha isoform X1 [K04634]
- Gbeta76C (114127831): guanine nucleotide-binding protein subunit beta-2 isoform X1 [K07972]
- Ggamma30A (114129253): guanine nucleotide-binding protein subunit gamma-e [K04547]
- norpA (114130004): 1-phosphatidylinositol 4,5-bisphosphate phosphodiesterase isoform X2 [K05858; EC 3.1.4.11]
- Plc21C (114131412): 1-phosphatidylinositol 4,5-bisphosphate phosphodiesterase classes I and II [K05858; EC 3.1.4.11]
- 114120546: short transient receptor potential channel 6-like [K04967]
- 114129985: LOW QUALITY PROTEIN: transient receptor potential protein-like [K04967]
- trpl (114127134): transient-receptor-potential-like protein isoform X1 [K13803]
- Pkc53E (114127969): calcium-dependent protein kinase C isoform X1 [K02677; EC 2.7.11.13]
- 114123146: neo-calmodulin-like isoform X3 [K02183]
- 114125449: calmodulin-A-like [K02183]
- 114131339: troponin C, isoallergen Bla g 6.0101-like [K02183]
- 114132084: calmodulin-alpha isoform X1 [K02183]
- 114132268: uncharacterized protein LOC114132268 isoform X2 [K02183]
- 114122351: myosin-IIIb-like isoform X1 [K08834; EC 2.7.11.1]
- ninaC (114123668): neither inactivation nor afterpotential protein C isoform X1 [K08834; EC 2.7.11.1]
- 114121443: actin, muscle-like [K05692]
- 114122758: actin, muscle [K05692]
- 114131591: actin-42A-like [K05692]
- 114132557: actin-5C [K05692]
- Arr2 (114124473): arrestin homolog [K13805]
- Itpr (114123271): LOW QUALITY PROTEIN: inositol 1,4,5-trisphosphate receptor [K04958]
- Gprk1 (114126939): G protein-coupled receptor kinase 1 isoform X1 [K00910; EC 2.7.11.15]
- CaMKII (114127462): calcium/calmodulin-dependent protein kinase type II alpha chain [K04515; EC 2.7.11.17]
- inaE (114123787): diacylglycerol lipase-beta [K13806; EC 3.1.1.116]
